Pathway: Porphyrin metabolism - Thiothrix winogradskyi
KEGG pathway twn00860
Organism: Thiothrix winogradskyi (Prokaryotes > Bacteria > other Gammaproteobacteria > Thiothrix)
Genes are placed on KEGG's reference pathway by orthology. The organism may not use every step.
Class: Metabolism > Metabolism of cofactors and vitamins

Heme biosynthesis, plants and bacteria, glutamate => heme (module M00121, complete in this genome):
Step 1: L-Glutamate => L-Glutamyl-tRNA(Glu). tRNA(Glu) + L-Glutamate + ATP <=> L-Glutamyl-tRNA(Glu) + Diphosphate + AMP (R05578, EC 6.1.1.17). Catalysed by glutamyl-tRNA synthetase: gltX (L2Y54_18755).
Step 2: L-Glutamyl-tRNA(Glu) => (S)-4-Amino-5-oxopentanoate. L-Glutamyl-tRNA(Glu) + NADPH + H+ <=> (S)-4-Amino-5-oxopentanoate + tRNA(Glu) + NADP+ (R04109, EC 1.2.1.70). Catalysed by glutamyl-tRNA reductase: hemA (L2Y54_19090).
Step 3: (S)-4-Amino-5-oxopentanoate => 5-Aminolevulinate. 5-Aminolevulinate <=> (S)-4-Amino-5-oxopentanoate (R02272, EC 5.4.3.8). Catalysed by glutamate-1-semialdehyde 2,1-aminomutase: hemL (L2Y54_05880).
Step 4: 5-Aminolevulinate => Porphobilinogen. 2 5-Aminolevulinate <=> Porphobilinogen + 2 H2O (R00036, EC 4.2.1.24). Catalysed by porphobilinogen synthase: hemB (L2Y54_15485).
Step 5: Porphobilinogen => Hydroxymethylbilane. 4 Porphobilinogen + H2O <=> Hydroxymethylbilane + 4 Ammonia (R00084, EC 2.5.1.61). Catalysed by hydroxymethylbilane synthase: hemC (L2Y54_03680).
Step 6: Hydroxymethylbilane => Uroporphyrinogen III. Hydroxymethylbilane <=> Uroporphyrinogen III + H2O (R03165, EC 4.2.1.75). Catalysed by uroporphyrinogen-III synthase: L2Y54_03675.
Step 7: Uroporphyrinogen III => Coproporphyrinogen III. Uroporphyrinogen III <=> Coproporphyrinogen III + 4 CO2 (R03197, EC 4.1.1.37). Catalysed by uroporphyrinogen decarboxylase: hemE (L2Y54_10830).
Step 8: Coproporphyrinogen III => Protoporphyrinogen IX. Coproporphyrinogen III + Oxygen <=> Protoporphyrinogen IX + 2 CO2 + 2 H2O (R03220, EC 1.3.3.3). Catalysed by coproporphyrinogen III oxidase: hemF (L2Y54_03705). Alternatively: Coproporphyrinogen III + 2 S-Adenosyl-L-methionine <=> Protoporphyrinogen IX + 2 CO2 + 2 L-Methionine + 2 5'-Deoxyadenosine (R06895, EC 1.3.98.3). Catalysed by oxygen-independent coproporphyrinogen III oxidase: hemN (L2Y54_19600).
Step 9: Protoporphyrinogen IX => Protoporphyrin. Protoporphyrinogen IX + 3 Acceptor <=> Protoporphyrin + 3 Reduced acceptor (R12605, EC 1.3.99.-). Catalysed by protoporphyrinogen IX oxidase: hemJ (L2Y54_07740).
Step 10: Protoporphyrin => Heme. Protoporphyrin + Fe2+ <=> Heme + 2 H+ (R00310, EC 4.98.1.1). Catalysed by protoporphyrin/coproporphyrin ferrochelatase: hemH (L2Y54_08870).

Cobalamin biosynthesis, cobyrinate a,c-diamide => cobalamin (module M00122, complete in this genome):
Step 1: Cob(II)yrinate a,c diamide => Adenosyl cobyrinate a,c diamide. 2 ATP + 2 Cob(II)yrinate a,c diamide + [Reduced NADPH---hemoprotein reductase] <=> 2 Triphosphate + 2 Adenosyl cobyrinate a,c diamide + [Oxidized NADPH---hemoprotein reductase] (R12184, EC 2.5.1.17). Catalysed by cob(I)alamin adenosyltransferase: cobO (L2Y54_03540).
Step 2: Adenosyl cobyrinate a,c diamide => Adenosyl cobyrinate hexaamide. Adenosyl cobyrinate a,c diamide + 4 L-Glutamine + 4 ATP + 4 H2O <=> Adenosyl cobyrinate hexaamide + 4 L-Glutamate + 4 Orthophosphate + 4 ADP (R05225, EC 6.3.5.10). Catalysed by adenosylcobyric acid synthase: L2Y54_00260.
Step 3: Adenosyl cobyrinate hexaamide => Adenosyl cobinamide. ATP + Adenosyl cobyrinate hexaamide + (R)-1-Aminopropan-2-ol <=> ADP + Orthophosphate + Adenosyl cobinamide (R07302, EC 6.3.1.10). Catalysed by cobalamin biosynthesis protein CobC: cobD (L2Y54_00255); adenosylcobinamide-phosphate synthase: cbiB (L2Y54_00250).
Step 4: Adenosyl cobinamide => Adenosyl cobinamide phosphate. Adenosyl cobinamide + ATP <=> Adenosyl cobinamide phosphate + ADP (R05221, EC 2.7.1.156). Catalysed by adenosylcobinamide kinase / adenosylcobinamide-phosphate guanylyltransferase: cobU (L2Y54_00275). Alternatively: Adenosyl cobinamide + GTP <=> Adenosyl cobinamide phosphate + GDP (R06558, EC 2.7.1.156). Catalysed by adenosylcobinamide kinase / adenosylcobinamide-phosphate guanylyltransferase: cobU.
- Alternative to steps 3-4: Adenosyl cobyrinate hexaamide => Adenosyl cobinamide phosphate. Adenosyl cobyrinate hexaamide + D-1-Aminopropan-2-ol O-phosphate + ATP <=> Adenosyl cobinamide phosphate + ADP + Orthophosphate (R06529, EC 6.3.1.10). Catalysed by cobalamin biosynthesis protein CobC: cobD; adenosylcobinamide-phosphate synthase: cbiB.
Step 5: Adenosyl cobinamide phosphate => Adenosine-GDP-cobinamide. Adenosyl cobinamide phosphate + GTP <=> Adenosine-GDP-cobinamide + Diphosphate (R05222, EC 2.7.7.62). Catalysed by adenosylcobinamide kinase / adenosylcobinamide-phosphate guanylyltransferase: cobU.
Step 6: New starting compound: Dimethylbenzimidazole => N1-(5-Phospho-alpha-D-ribosyl)-5,6-dimethylbenzimidazole. Nicotinate D-ribonucleotide + Dimethylbenzimidazole <=> Nicotinate + N1-(5-Phospho-alpha-D-ribosyl)-5,6-dimethylbenzimidazole + H+ (R04148, EC 2.4.2.21). Catalysed by nicotinate-nucleotide--dimethylbenzimidazole phosphoribosyltransferase: cobT (L2Y54_00270).
Step 7: N1-(5-Phospho-alpha-D-ribosyl)-5,6-dimethylbenzimidazole => alpha-Ribazole. N1-(5-Phospho-alpha-D-ribosyl)-5,6-dimethylbenzimidazole + H2O <=> alpha-Ribazole + Orthophosphate (R04594, EC 3.1.3.73). Catalysed by alpha-ribazole phosphatase: L2Y54_03395, L2Y54_18805.
Step 8: Adenosine-GDP-cobinamide + alpha-Ribazole => Cobamide coenzyme. Cobamide coenzyme + GMP <=> Adenosine-GDP-cobinamide + alpha-Ribazole (R05223, EC 2.7.8.26). Catalysed by adenosylcobinamide-GDP ribazoletransferase: cobS (L2Y54_00265), L2Y54_18800.

Siroheme biosynthesis, glutamyl-tRNA => siroheme (module M00846, complete in this genome):
Step 1: L-Glutamyl-tRNA(Glu) => (S)-4-Amino-5-oxopentanoate. Reaction R04109 (hemA), as in step 2 of module M00121.
Step 2: (S)-4-Amino-5-oxopentanoate => 5-Aminolevulinate. Reaction R02272 (hemL), as in step 3 of module M00121.
Step 3: 5-Aminolevulinate => Porphobilinogen. Reaction R00036 (hemB), as in step 4 of module M00121.
Step 4: Porphobilinogen => Hydroxymethylbilane. Reaction R00084 (hemC), as in step 5 of module M00121.
Step 5: Hydroxymethylbilane => Uroporphyrinogen III. Reaction R03165 (L2Y54_03675), as in step 6 of module M00121.
Step 6: Uroporphyrinogen III => Precorrin 2. 2 S-Adenosyl-L-methionine + Uroporphyrinogen III <=> 2 S-Adenosyl-L-homocysteine + Precorrin 2 (R03194, EC 2.1.1.107). Catalysed by uroporphyrin-III C-methyltransferase / precorrin-2 dehydrogenase / sirohydrochlorin ferrochelatase: cysG (L2Y54_14975); uroporphyrin-III C-methyltransferase: L2Y54_03670.
Step 7: Precorrin 2 => Sirohydrochlorin. Precorrin 2 + NAD+ <=> Sirohydrochlorin + NADH + H+ (R03947, EC 1.3.1.76). Catalysed by uroporphyrin-III C-methyltransferase / precorrin-2 dehydrogenase / sirohydrochlorin ferrochelatase: cysG.
Step 8: Sirohydrochlorin => Siroheme. Siroheme + 2 H+ <=> Fe2+ + Sirohydrochlorin (R02864, EC 4.99.1.4). Catalysed by uroporphyrin-III C-methyltransferase / precorrin-2 dehydrogenase / sirohydrochlorin ferrochelatase: cysG.

Further reactions:
- Cobalt-precorrin 8 <=> Cobyrinate (R05814, EC 5.4.99.60). Catalysed by precorrin-8X/cobalt-precorrin-8 methylmutase: L2Y54_01995.
- Cobyrinate => Cob(II)yrinate a,c diamide. Cobyrinate + 2 L-Glutamine + 2 ATP + 2 H2O <=> Cob(II)yrinate a,c diamide + 2 L-Glutamate + 2 ADP + 2 Orthophosphate (R05815, EC 6.3.5.11). Catalysed by cobyrinic acid a,c-diamide synthase: L2Y54_14885.
- Precorrin 8X <=> Hydrogenobyrinate (R05177, EC 5.4.99.61). Catalysed by precorrin-8X/cobalt-precorrin-8 methylmutase: L2Y54_01995.
- Hydrogenobyrinate => Hydrogenobyrinate a,c diamide. Hydrogenobyrinate + 2 L-Glutamine + 2 ATP + 2 H2O <=> Hydrogenobyrinate a,c diamide + 2 Orthophosphate + 2 L-Glutamate + 2 ADP (R05224, EC 6.3.5.9). Catalysed by cobyrinic acid a,c-diamide synthase: L2Y54_14885.
- Coproporphyrin III => Fe-coproporphyrin III. Fe-coproporphyrin III + 2 H+ <=> Coproporphyrin III + Fe2+ (R11329, EC 4.99.1.9). Catalysed by protoporphyrin/coproporphyrin ferrochelatase: hemH.
- Cob(I)yrinate a,c diamide => Adenosyl cobyrinate a,c diamide. Cob(I)yrinate a,c diamide + ATP <=> Adenosyl cobyrinate a,c diamide + Triphosphate (R05220, EC 2.5.1.17). Catalysed by cob(I)alamin adenosyltransferase: cobO.
- Uroporphyrinogen I => Coproporphyrinogen I. Uroporphyrinogen I <=> Coproporphyrinogen I + 4 CO2 (R04972, EC 4.1.1.37). Catalysed by uroporphyrinogen decarboxylase: hemE.
- Fe2+ => Fe3+. Oxygen + 4 Fe2+ + 4 H+ <=> 4 Fe3+ + 2 H2O (R00078, EC 1.16.3.1). Catalysed by bacterioferritin: bfr (L2Y54_11840), bfr (L2Y54_11845).
- Heme => Heme O. Heme + H2O + trans,trans-Farnesyl diphosphate <=> Heme O + Diphosphate (R07411, EC 2.5.1.141). Catalysed by heme o synthase: cyoE (L2Y54_00145).
- Heme O => Heme A. Heme O + H2O + 2 Acceptor <=> Heme A + 2 Reduced acceptor (R07412, EC 1.17.99.9). Catalysed by heme a synthase: L2Y54_00085.
- Heme => Biliverdin-IX-delta + Fe2+. Heme + 3 Reduced acceptor + 3 Oxygen <=> Biliverdin-IX-delta + CO + Fe2+ + 3 Acceptor + 3 H2O (R11816, EC 1.14.99.58). Catalysed by heme oxygenase (biliverdin-IX-beta and delta-forming): L2Y54_07190.
- Heme => Biliverdin-IX-beta + Fe2+. Heme + 3 Reduced acceptor + 3 Oxygen <=> Biliverdin-IX-beta + CO + Fe2+ + 3 Acceptor + 3 H2O (R11817, EC 1.14.99.58). Catalysed by heme oxygenase (biliverdin-IX-beta and delta-forming): L2Y54_07190.
- Cob(I)alamin => Cobamide coenzyme. ATP + Cob(I)alamin <=> Triphosphate + Cobamide coenzyme (R01492, EC 2.5.1.17). Catalysed by cob(I)alamin adenosyltransferase: cobO.
- Cobinamide => Adenosyl cobinamide. ATP + Cobinamide <=> Triphosphate + Adenosyl cobinamide (R07268, EC 2.5.1.17). Catalysed by cob(I)alamin adenosyltransferase: cobO.

Modules complete in this genome:
- Heme biosynthesis, plants and bacteria, glutamate => heme (M00121)
- Cobalamin biosynthesis, cobyrinate a,c-diamide => cobalamin (M00122)
- Siroheme biosynthesis, glutamyl-tRNA => siroheme (M00846)
